Cell cycle organisation > DNA replication > preinitiation > DNA topoisomerase (TOP2)
Dioscorea dumetorum, MapMan bin assignment (PLAZA 5.0)

Identifier: 13.2.1.6
Parent bin: Cell cycle organisation > DNA replication > preinitiation

Genes assigned to this bin (3):
- DDU612G0027
- DDU758G0019
- DDU767G0007
